Organism: Parvicella tangerina AS29M-1, genome GCF_907165195.1 (Bacteroidota); 1 of 7 orthologous groups of one pathway present.

- DotG, Type IVB secretion/DNA transfer system protein DotG/IcmE, contains pentapeptide repeats (COG1357): NYQ84_RS05025 (WP_258541227.1, 186 aa), NYQ84_RS08890 (WP_258541982.1, 398 aa), NYQ84_RS11315 (WP_258542522.1, 356 aa)
Not found in this genome: DotC (COG6034), DotD (COG6035), DotE (COG6036), DotF (COG6037), DotH (COG6038), DotN (COG6039)

Pathway or system: Type IVB secretion/DNA transfer system.
